Methionine Metabolism in Thermogemmatispora carboxidivorans PM5
Subsystem of EMBL GEMs Thermogemmatispora carboxidivorans PM5, a genome-scale metabolic model of Thermogemmatispora carboxidivorans PM5. It holds 20 reactions and 15 genes.
The model file names no subsystems; reactions are grouped by the subsystem or pathway that their identifiers have in BiGG, VMH, KEGG or MetaCyc, so a group may be only a fragment of its pathway.

1. Adenosylhomocysteinase (AHCi), EC 3.3.1.1
   S-Adenosyl-L-homocysteine + H2O <-> Adenosine + L-Homocysteine  (cytosol)
   Genes: WP_052888444.1

2. Cystathionine beta synthase (CYSTS), EC 4.2.1.22
   L-Homocysteine + L-Serine -> L-Cystathionine + H2O  (cytosol)
   Genes: WP_052891436.1

3. Cystathionine g lyase (CYSTGL), EC 4.4.1.1
   L-Cystathionine + H2O -> 2-Oxobutanoate + L-Cysteine + Ammonium  (cytosol)
   Genes: WP_052888289.1 or WP_052890860.1

4. Metb1 (METB1), EC 2.5.1.48
   L-Cysteine + O Acetyl L homoserine -> Acetate + L-Cystathionine + H+  (cytosol)
   Genes: WP_052890860.1

5. Cystathionine b-lyase (CYSTL), EC 4.4.1.8
   L-Cystathionine + H2O -> L-Homocysteine + Ammonium + Pyruvate  (cytosol)
   Genes: WP_052888289.1 or WP_052890860.1

6. Methionine synthase (METS), EC 2.1.1.13
   5-Methyltetrahydrofolate + L-Homocysteine -> H+ + L-Methionine + 5,6,7,8-Tetrahydrofolate  (cytosol)
   Genes: WP_052887974.1 or WP_052888791.1 or WP_052889002.1 or WP_081839058.1

7. Methionine adenosyltransferase (METAT), EC 2.5.1.6
   ATP + H2O + L-Methionine -> S-Adenosyl-L-methionine + Phosphate + Diphosphate  (cytosol)
   Genes: WP_052891389.1

8. Methionine g lyase (METGL), EC 4.4.1.11
   H2O + L-Methionine -> 2-Oxobutanoate + Ammonium + Methanethiol  (cytosol)
   Genes: WP_052888289.1

9. Methionine oxidation (spontaneous) (METOX1s)
   Hydrogen peroxide + L-Methionine -> H2O + L-Methionine Sulfoxide  (cytosol)
   Genes: none (spontaneous)

10. L-methionine-S-oxide reductase (METSOXR1), EC 1.8.4.14
   L-Methionine Sulfoxide + Reduced thioredoxin -> H2O + L-Methionine + Oxidized thioredoxin  (cytosol)
   Genes: WP_052889167.1 or (WP_052888430.1 and WP_052889167.1)

11. Methionine oxidation 2 (spontaneous) (METOX2s)
   Hydrogen peroxide + L-Methionine -> H2O + L-methionine-R-sulfoxide  (cytosol)
   Genes: none (spontaneous)

12. L-methionine-R-sulfoxide reductase (METSOXR2), EC 1.8.4.14
   L-methionine-R-sulfoxide + Reduced thioredoxin -> H2O + L-Methionine + Oxidized thioredoxin  (cytosol)
   Genes: WP_052889167.1

13. METS (METS_1), EC 2.1.1.13
   5-Methyltetrahydrofolate + L-Homocysteine -> L-Methionine + 5,6,7,8-Tetrahydrofolate  (cytosol)
   Genes: WP_052889002.1

14. O-succinylhomoserine lyase (L-cysteine) (SHSL1), EC 2.5.1.48
   L-Cysteine + O-Succinyl-L-homoserine -> L-Cystathionine + H+ + Succinate  (cytosol)
   Genes: WP_052888289.1 or WP_052890860.1 or WP_081838408.1

15. S-adenosylhomocysteine nucleosidase (AHCYSNS), EC 3.2.2.9
   S-Adenosyl-L-homocysteine + H2O -> Adenine + S-Ribosyl-L-homocysteine  (cytosol)
   Genes: WP_052890422.1

16. Homoserine O trans acetylase (HSERTA), EC 2.3.1.31
   Acetyl-CoA + L-Homoserine <-> CoA + O Acetyl L homoserine  (cytosol)
   Genes: WP_052887721.1 or WP_052888313.1

17. O acetylhomoserine  thiol  lyase (AHSERL2), EC 2.5.1.49
   Hydrogen sulfide + O Acetyl L homoserine -> Acetate + H+ + L-Homocysteine  (cytosol)
   Genes: WP_052888313.1 or WP_052890860.1 or WP_081838408.1

18. Homoserine O-succinyltransferase (HSST), EC 2.3.1.46
   L-Homoserine + Succinyl-CoA -> CoA + O-Succinyl-L-homoserine  (cytosol)

19. O-succinylhomoserine lyase (H2S) (SHSL2r), EC 2.5.1.48
   Hydrogen sulfide + O-Succinyl-L-homoserine -> H+ + L-Homocysteine + Succinate  (cytosol)
   Genes: WP_052888289.1 or WP_052888313.1 or WP_052890860.1

20. O succinylhomoserine lyase  elimination   reversible (SHSL4r), EC 4.2.99.9
   H2O + O-Succinyl-L-homoserine -> 2-Oxobutanoate + H+ + Ammonium + Succinate  (cytosol)
   Genes: WP_052888289.1 or WP_052890860.1

Genes: WP_052888444.1, WP_052890422.1, WP_052888313.1, WP_052890860.1, WP_081838408.1, WP_052888289.1, WP_052891436.1, WP_052887721.1, WP_052891389.1, WP_052887974.1, WP_052888791.1, WP_052889002.1, WP_081839058.1, WP_052889167.1, WP_052888430.1